One subsystem of KBase model GCF_001010805.1, a genome-scale metabolic model of Spongiibacter sp. IMCC21906: 18 reactions and 19 genes.
The model file names no subsystems; reactions are grouped by the subsystem or pathway that their identifiers have in BiGG, VMH, KEGG or MetaCyc, so a group may be only a fragment of its pathway.

1. acetyl-CoA:L-serine O-acetyltransferase, EC 2.3.1.30
   Acetyl-CoA + L-Serine -> CoA + O-Acetyl-L-serine  (cytosol)
   Genes: IMCC21906_RS15880 and IMCC21906_RS14020
   KEGG R00586

2. O3-acetyl-L-serine:hydrogen-sulfide 2-amino-2-carboxyethyltransferase, EC 2.5.1.47, 2.5.1.65
   H2S + O-Acetyl-L-serine -> Acetate + L-Cysteine  (cytosol)
   Genes: (IMCC21906_RS10255 and IMCC21906_RS07235) or IMCC21906_RS09065
   KEGG R00897

3. O4-succinyl-L-homoserine:hydrogen sulfide S-(3-amino-3-carboxypropyl)transferase, EC 2.5.1.-, 2.5.1.48
   H2S + O-Succinyl-L-homoserine -> Succinate + Homocysteine  (cytosol)
   Genes: IMCC21906_RS11305
   KEGG R01288

4. 5-Methyltetrahydrofolate:L-homocysteine S-methyltransferase, EC 2.1.1.13
   Homocysteine + 5-Methyltetrahydrofolate <-> L-Methionine + Tetrahydrofolate  (cytosol)
   Genes: IMCC21906_RS10485
   KEGG R00946

5. ATP:L-methionine S-adenosyltransferase, EC 2.5.1.6
   H2O + ATP + L-Methionine -> Phosphate + PPi + S-Adenosyl-L-methionine + H+  (cytosol)
   Genes: IMCC21906_RS03720
   KEGG R00177

6. S-adenosyl-L-methionine carboxy-lyase [(5-deoxy-5-adenosyl)(3-aminopropyl)methylsulfonium-forming], EC 4.1.1.50
   S-Adenosyl-L-methionine + H+ -> CO2 + S-Adenosylmethioninamine  (cytosol)
   Genes: IMCC21906_RS07430
   KEGG R00178

7. S-Adenosylmethioninamine:putrescine 3-aminopropyltransferase, EC 2.5.1.16
   Putrescine + S-Adenosylmethioninamine -> H+ + 5-Methylthioadenosine + Spermidine  (cytosol)
   Genes: IMCC21906_RS08580 and IMCC21906_RS07425
   KEGG R01920

8. S-methyl-5'-thioadenosine:phosphate S-methyl-5-thio-alpha-D-ribosyl-transferase, EC 2.4.2.28
   Phosphate + 5-Methylthioadenosine <-> Adenine + methylthioribose-1-phosphate  (cytosol)
   Genes: IMCC21906_RS10160
   KEGG R01402

9. 5-Methylthio-5-deoxy-D-ribose-1-phosphate ketol-isomerase, EC 5.3.1.23
   methylthioribose-1-phosphate <-> methylthioribulose-1-phosphate  (cytosol)
   Genes: IMCC21906_RS07210
   KEGG R04420

10. S-Methyl-5-thio-D-ribulose-1-phosphate hydro-lyase, EC 4.2.1.109
   methylthioribulose-1-phosphate -> H2O + 2,3-diketo5-methylthio-1-phosphopentane  (cytosol)
   Genes: IMCC21906_RS07205
   KEGG R07392

11. 2,3-diketo-5-methylthiopentyl-1-phosphate keto---enol-isomerase, EC 3.1.3.77, 5.3.2.5
   2,3-diketo5-methylthio-1-phosphopentane <-> 2-Hydroxy-3-keto-5-methylthiopentenyl-1-phosphate  (cytosol)
   Genes: IMCC21906_RS07195
   KEGG R07393

12. 2-hydroxy-5-(methylthio)-3-oxopent-1-enyl phosphate phosphohydrolase, EC 3.1.3.77, 3.1.3.87
   H2O + 2-Hydroxy-3-keto-5-methylthiopentenyl-1-phosphate -> Phosphate + 1,2-dihydroxy-3-keto-5-methylthiopentene  (cytosol)
   Genes: IMCC21906_RS07195
   KEGG R07394

13. 1,2-dihydroxy-5-(methylthio)pent-1-en-3-one:oxygen oxidoreductase (formate-forming), EC 1.13.11.54
   O2 + 1,2-dihydroxy-3-keto-5-methylthiopentene -> Formate + 2 H+ + 4-methylthio 2-oxobutyrate  (cytosol)
   Genes: IMCC21906_RS07200
   KEGG R07364

14. L-methionine:oxidized-thioredoxin S-oxidoreductase, EC 1.8.4.13, 1.8.4.14
   H2O + L-Methionine + trdox <-> L-Methionine S-oxide + trdrd  (cytosol)
   Genes: IMCC21906_RS07435
   KEGG R02025

15. O-acetyl-L-homoserine acetate-lyase (L-homocysteine forming)
   H2S2O3 + O-Acetyl-L-homoserine + trdrd -> Acetate + H+ + Sulfite + Homocysteine + trdox  (cytosol)
   Genes: IMCC21906_RS11305
   KEGG R02026

16. S-Adenosyl-L-homocysteine hydrolase, EC 3.3.1.1
   H2O + S-Adenosyl-homocysteine <-> Homocysteine + Adenosine  (cytosol)
   Genes: IMCC21906_RS03715
   KEGG R00192

17. Acetyl-CoA:L-homoserine O-acetyltransferase, EC 2.3.1.31
   Acetyl-CoA + L-Homoserine -> CoA + O-Acetyl-L-homoserine  (cytosol)
   Genes: IMCC21906_RS01220
   KEGG R01776

18. O-acetyl-L-homoserine:hydrogen sulfide S-(3-amino-3-carboxypropyl)transferase, EC 2.5.1.49, 4.2.99.10
   H2S + O-Acetyl-L-homoserine -> Acetate + Homocysteine  (cytosol)
   Genes: IMCC21906_RS11305
   KEGG R01287

Subsystem: Cysteine and methionine metabolism